Organism: Selaginella moellendorffii
Source: MapMan bin assignment (PLAZA 5.0)

Genes assigned to this bin (1):
- SMO165G0101

MapMan bin: Cell cycle organisation > mitosis and meiosis > metaphase to anaphase transition > Anaphase-Promoting Complex/Cyclosome (APC/C)-dependent ubiquitination > E2 ubiquitin-conjugating protein
Identifier: 13.3.3.1.2
Parent bin: Cell cycle organisation > mitosis and meiosis > metaphase to anaphase transition > Anaphase-Promoting Complex/Cyclosome (APC/C)-dependent ubiquitination
